Organism: Christiangramia gaetbulicola. Proteins placed by automatic annotation (unreviewed entries).

Sub-pathway: nicotinate D-ribonucleotide from nicotinate
Step 1 of 1: nicotinate phosphoribosyltransferase (EC 6.3.4.21). Genes: C8P64_1144 (A0A2T6AMV6)
  5-phospho-alpha-D-ribose 1-diphosphate + nicotinate + ATP + H2O = nicotinate beta-D-ribonucleotide + ADP + phosphate + diphosphate [RHEA:36163]

Sub-pathway: quinolinate from L-kynurenine
Step 1 of 3: kynurenine 3-monooxygenase (EC 1.14.13.9). Genes: kmo (C8P64_2515, A0A2T6AE83)
  L-kynurenine + NADPH + O2 + H(+) = 3-hydroxy-L-kynurenine + NADP(+) + H2O [RHEA:20545]
Step 2 of 3: kynureninase (EC 3.7.1.3). Genes: kynU (C8P64_2506, A0A2T6AE57)
  L-kynurenine + H2O = anthranilate + L-alanine + H(+) [RHEA:16813]
  3-hydroxy-L-kynurenine + H2O = 3-hydroxyanthranilate + L-alanine + H(+) [RHEA:25143]
Step 3 of 3: 3-hydroxyanthranilate 3,4-dioxygenase (EC 1.13.11.6). Genes: nbaC (C8P64_0917, A0A2T6AM83)
  3-hydroxyanthranilate + O2 = (2Z,4Z)-2-amino-3-carboxymuconate 6-semialdehyde [RHEA:17953]

Sub-pathway: nicotinate D-ribonucleotide from quinolinate
Step 1 of 1: nicotinate-nucleotide diphosphorylase (carboxylating) (EC 2.4.2.19). Genes: C8P64_1803 (A0A2T6AHJ9)
  nicotinate beta-D-ribonucleotide + CO2 + diphosphate = quinolinate + 5-phospho-alpha-D-ribose 1-diphosphate + 2 H(+) [RHEA:12733]

Sub-pathway: deamido-NAD(+) from nicotinate D-ribonucleotide
Step 1 of 1: nicotinate-nucleotide adenylyltransferase (EC 2.7.7.18). Genes: nadD (C8P64_0887, A0A2T6AM50)
  nicotinate beta-D-ribonucleotide + ATP + H(+) = deamido-NAD(+) + diphosphate [RHEA:22860]

Sub-pathway: NAD(+) from deamido-NAD(+) (ammonia route)
Step 1 of 1: NAD(+) synthase (EC 6.3.1.5). Genes: C8P64_2447 (A0A2T6ADY5)
  deamido-NAD(+) + NH4(+) + ATP = AMP + diphosphate + NAD(+) + H(+) [RHEA:21188]

Pathway: NAD(+) biosynthesis (cofactor biosynthesis) in Christiangramia gaetbulicola.
